Target: OR6A2
Organism: Homo sapiens
Evidence: text mining, prediction, high-throughput screens or automatic expansion of pathway diagrams; not curated as such by hand
Identifier: O95222
Protein name: Olfactory receptor 6A2

Text-mined or predicted regulation:
1. Transcription factors without a cited paper, each regulates transcription of OR6A2: CEBPA, CTCF, FOS, TP53 [PAZAR, DoRothEA confidence D]